A KEGG organism pathway
Organism: Cercocebus atys (sooty mangabey) (Eukaryotes > Animals > Mammals > Primates)
Projected from a reference pathway through KEGG orthologs, so not all of it need apply to this organism.

## Interactions and regulation (reference wiring, genes placed by orthology)
  TP53 indirectly activates SCO2.
  SIRT6 inhibits MYC and HIF1A.
  KIT group (KIT, MET, RET, EGFR, ERBB2, NTRK1, NTRK3, PDGFRA, PDGFRB, FGFR1, FGFR2, FGFR3, FLT3) indirectly activates HRAS/KRAS/NRAS.
  HRAS/KRAS/NRAS activates RAF1.
  RAF1 activates MAP2K1/MAP2K2 by phosphorylation.
  MAP2K1/MAP2K2 activates MAPK1/MAPK3 by phosphorylation.
  MAPK1/MAPK3 activates MYC by phosphorylation.
  MYC induces expression of GLS/GLS2, SLC1A5, SLC2A2, SLC2A1, HK3 group (HK3, HK2, HKDC1, HK1), PGAM1 group (PGAM1, PGAM2, 105578551 [PGAM], 105588421 [PGAM], 105589193 [PGAM], 105598140 [PGAM], 105599723 [PGAM]), PKM and LDHB group (LDHB, LDHAL6A, LDHC, LDHA, LDHAL6B, 105575967 [LDH], 105579079 [LDH], 105597115 [LDH]).
  TP53 has lost its interaction with SCO2.
  TP53 has lost its interaction with G6PD and SLC2A1/SLC2A2.
  SIRT6 has lost its interaction with MYC and HIF1A.
  HIF1A induces expression of SLC2A1, HK3 group, PGAM1 group, LDHB group, PKM, PFKL/PFKM/PFKP and PDK1.
  EGFR indirectly activates PIK3CD group (PIK3CD, PIK3CB, PIK3CA, PIK3R2, PIK3R3, PIK3R1).
  PIK3CD group indirectly activates AKT3/AKT1/AKT2.
  AKT3/AKT1/AKT2 indirectly activates MTOR.
  MTOR indirectly activates HIF1A and SLC7A5.
  ERBB2 indirectly activates PIK3CD group.
  MET indirectly activates PIK3CD group.
  TP53 has lost its interaction with TIGAR and PTEN.
  PDK1 inhibits PDHA2/PDHA1/PDHB.

## Genes
  105575967: LOW QUALITY PROTEIN: L-lactate dehydrogenase A chain-like [K00016; EC 1.1.1.27]
  105579079: LOW QUALITY PROTEIN: L-lactate dehydrogenase A chain-like [K00016; EC 1.1.1.27]
  LDHB (105585061): L-lactate dehydrogenase B chain isoform X1 [K00016; EC 1.1.1.27]
  105597115: LOW QUALITY PROTEIN: L-lactate dehydrogenase A chain-like [K00016; EC 1.1.1.27]
  LDHAL6A (105598867): L-lactate dehydrogenase A-like 6A [K00016; EC 1.1.1.27]
  LDHC (105598870): L-lactate dehydrogenase C chain [K00016; EC 1.1.1.27]
  LDHA (105598871): L-lactate dehydrogenase A chain [K00016; EC 1.1.1.27]
  LDHAL6B (105601083): L-lactate dehydrogenase A-like 6B [K00016; EC 1.1.1.27]
  105572702: LOW QUALITY PROTEIN: isocitrate dehydrogenase [NADP] cytoplasmic-like [K00031; EC 1.1.1.42]
  IDH1 (105580120): isocitrate dehydrogenase [NADP] cytoplasmic isoform X1 [K00031; EC 1.1.1.42]
  IDH2 (105592390): isocitrate dehydrogenase [NADP], mitochondrial [K00031; EC 1.1.1.42]
  G6PD (105579745): glucose-6-phosphate 1-dehydrogenase isoform X1 [K00036; EC 1.1.1.49, 1.1.1.363]
  PDHA2 (105572362): pyruvate dehydrogenase E1 component subunit alpha, testis-specific form, mitochondrial isoform X1 [K00161; EC 1.2.4.1]
  PDHA1 (105574645): pyruvate dehydrogenase E1 component subunit alpha, somatic form, mitochondrial isoform X1 [K00161; EC 1.2.4.1]
  PDHB (105585628): pyruvate dehydrogenase E1 component subunit beta, mitochondrial [K00162; EC 1.2.4.1]
  HK3 (105581709): hexokinase-3 isoform X1 [K00844; EC 2.7.1.1]
  HK2 (105596876): hexokinase-2 [K00844; EC 2.7.1.1]
  HKDC1 (105597256): putative hexokinase HKDC1 isoform X1 [K00844; EC 2.7.1.1]
  HK1 (105597257): hexokinase-1 isoform X1 [K00844; EC 2.7.1.1]
  PFKL (105575518): ATP-dependent 6-phosphofructokinase, liver type [K00850; EC 2.7.1.11]
  PFKM (105580429): ATP-dependent 6-phosphofructokinase, muscle type isoform X1 [K00850; EC 2.7.1.11]
  PFKP (105587704): LOW QUALITY PROTEIN: ATP-dependent 6-phosphofructokinase, platelet type [K00850; EC 2.7.1.11]
  PKM (105600936): pyruvate kinase PKM isoform X1 [K00873; EC 2.7.1.40]
  PIK3CD (105580892): phosphatidylinositol 4,5-bisphosphate 3-kinase catalytic subunit delta isoform isoform X1 [K00922; EC 2.7.1.153]
  PIK3CB (105586383): phosphatidylinositol 4,5-bisphosphate 3-kinase catalytic subunit beta isoform isoform X1 [K00922; EC 2.7.1.153]
  PIK3CA (105597716): LOW QUALITY PROTEIN: phosphatidylinositol 4,5-bisphosphate 3-kinase catalytic subunit alpha isoform [K00922; EC 2.7.1.153]
  PTEN (105587171): phosphatidylinositol 3,4,5-trisphosphate 3-phosphatase and dual-specificity protein phosphatase PTEN isoform X1 [K01110; EC 3.1.3.16, 3.1.3.48, 3.1.3.67]
  GLS (105579956): glutaminase kidney isoform, mitochondrial isoform X1 [K01425; EC 3.5.1.2]
  GLS2 (105587290): glutaminase liver isoform, mitochondrial isoform X1 [K01425; EC 3.5.1.2]
  105578551: LOW QUALITY PROTEIN: phosphoglycerate mutase 1-like [K01834; EC 5.4.2.11]
  PGAM1 (105581932): phosphoglycerate mutase 1 [K01834; EC 5.4.2.11]
  105588421: phosphoglycerate mutase 1 [K01834; EC 5.4.2.11]
  105589193: LOW QUALITY PROTEIN: phosphoglycerate mutase 1-like [K01834; EC 5.4.2.11]
  PGAM2 (105596916): phosphoglycerate mutase 2 [K01834; EC 5.4.2.11]
  105598140: phosphoglycerate mutase 1-like [K01834; EC 5.4.2.11]
  105599723: phosphoglycerate mutase 1-like [K01834; EC 5.4.2.11]
  PIK3R2 (105571321): phosphatidylinositol 3-kinase regulatory subunit beta [K02649]
  PIK3R3 (105594576): phosphatidylinositol 3-kinase regulatory subunit gamma isoform X1 [K02649]
  PIK3R1 (105599262): phosphatidylinositol 3-kinase regulatory subunit alpha isoform X1 [K02649]
  HRAS (105577198): GTPase HRas isoform X1 [K02833]
  NTRK1 (105594539): high affinity nerve growth factor receptor isoform X1 [K03176; EC 2.7.10.1]
  EGFR (105588269): epidermal growth factor receptor isoform X1 [K04361; EC 2.7.10.1]
  FGFR1 (105590801): fibroblast growth factor receptor 1 isoform X1 [K04362; EC 2.7.10.1]
  PDGFRA (105592013): LOW QUALITY PROTEIN: platelet-derived growth factor receptor alpha [K04363; EC 2.7.10.1]
  RAF1 (105585803): RAF proto-oncogene serine/threonine-protein kinase isoform X1 [K04366; EC 2.7.11.1]
  MAP2K1 (105601165): dual specificity mitogen-activated protein kinase kinase 1 [K04368; EC 2.7.12.2]
  MAP2K2 (105591800): dual specificity mitogen-activated protein kinase kinase 2 isoform X1 [K04369; EC 2.7.12.2]
  MAPK1 (105598233): mitogen-activated protein kinase 1 [K04371; EC 2.7.11.24]
  MAPK3 (105598850): mitogen-activated protein kinase 3 [K04371; EC 2.7.11.24]
  MYC (105588384): myc proto-oncogene protein [K04377]
  TP53 (105582225): cellular tumor antigen p53 isoform X1 [K04451]
  AKT3 (105574942): RAC-gamma serine/threonine-protein kinase isoform X1 [K04456; EC 2.7.11.1]
  AKT1 (105596769): RAC-alpha serine/threonine-protein kinase isoform X1 [K04456; EC 2.7.11.1]
  AKT2 (105597977): RAC-beta serine/threonine-protein kinase isoform X1 [K04456; EC 2.7.11.1]
  ERBB2 (105579553): receptor tyrosine-protein kinase erbB-2 isoform X1 [K05083; EC 2.7.10.1]
  PDGFRB (105589876): platelet-derived growth factor receptor beta isoform X1 [K05089; EC 2.7.10.1]
  KIT (105591986): mast/stem cell growth factor receptor Kit isoform X1 [K05091; EC 2.7.10.1]
  FLT3 (105597061): receptor-type tyrosine-protein kinase FLT3 [K05092; EC 2.7.10.1]
  FGFR2 (105577985): fibroblast growth factor receptor 2 isoform X1 [K05093; EC 2.7.10.1]
  FGFR3 (105585485): fibroblast growth factor receptor 3 isoform X1 [K05094; EC 2.7.10.1]
  MET (105598476): hepatocyte growth factor receptor isoform X1 [K05099; EC 2.7.10.1]
  NTRK3 (105592428): NT-3 growth factor receptor isoform X1 [K05101; EC 2.7.10.1]
  RET (105571572): proto-oncogene tyrosine-protein kinase receptor Ret [K05126; EC 2.7.10.1]
  SLC1A5 (105595193): solute carrier family 1 (neutral amino acid transporter), member 5 [K05616]
  MTOR (105580870): serine/threonine-protein kinase mTOR isoform X1 [K07203; EC 2.7.11.1]
  SLC2A1 (105594650): solute carrier family 2, facilitated glucose transporter member 1 [K07299]
  SLC2A2 (105586069): solute carrier family 2, facilitated glucose transporter member 2 isoform X1 [K07593]
  KRAS (105585038): GTPase KRas isoform X1 [K07827]
  NRAS (105596344): GTPase NRas isoform X1 [K07828]
  SLC16A3 (105588563): MFS transporter, MCT family, solute carrier family 16 (monocarboxylic acid transporters), member 3 [K08180]
  HIF1A (105586718): hypoxia-inducible factor 1-alpha isoform X1 [K08268]
  SIRT3 (105577180): NAD-dependent protein deacetylase sirtuin-3, mitochondrial isoform X1 [K11413; EC 2.3.1.286]
  SIRT6 (105591801): NAD-dependent protein deacetylase sirtuin-6 isoform X1 [K11416; EC 2.3.1.286]
  PDK1 (105579807): pyruvate dehydrogenase (acetyl-transferring) kinase isozyme 1, mitochondrial isoform X1 [K12077; EC 2.7.11.2]
  GCK (105596912): glucokinase isoform X1 [K12407; EC 2.7.1.2]
  SLC7A5 (105591630): solute carrier family 7 (L-type amino acid transporter), member 5 [K13780]
  TIGAR (105582991): fructose-2,6-bisphosphatase TIGAR [K14634; EC 3.1.3.46]
  SCO2 (105586869): protein SCO2 [K23755]

Name of this pathway: Central carbon metabolism in cancer - Cercocebus atys (sooty mangabey)
KEGG pathway caty05230
Class: Human Diseases > Cancer: overview

Malignant transformation of cells requires specific adaptations of cellular metabolism to support growth and survival. In the early twentieth century, Otto Warburg established that there are fundamental differences in the central metabolic pathways operating in malignant tissue. He showed that cancer cells consume a large amount of glucose, maintain high rate of glycolysis and convert a majority of glucose into lactic acid even under normal oxygen concentrations (Warburg's Effects). More recently, it has been recognized that the 'Warburg effect' encompasses a similarly increased utilization of glutamine. From the intermediate molecules provided by enhanced glycolysis and glutaminolysis, cancer cells synthesize most of the macromolecules required for the duplication of their biomass and genome. These cancer-specific alterations represent a major consequence of genetic mutations and the ensuing changes of signalling pathways in cancer cells. Three transcription factors, c-MYC, HIF-1 and p53, are key regulators and coordinate regulation of cancer metabolism in different ways, and many other oncogenes and tumor suppressor genes cluster along the signaling pathways that regulate c-MYC, HIF-1 and p53.
